Transport, Inner Membrane in Tsukamurella pulmonis DSM 44142
Subsystem of EMBL GEMs Tsukamurella pulmonis DSM 44142, a genome-scale metabolic model of Tsukamurella pulmonis DSM 44142. It holds 121 reactions and 59 genes.
The model file names no subsystems; reactions are grouped by the subsystem or pathway that their identifiers have in BiGG, VMH, KEGG or MetaCyc, so a group may be only a fragment of its pathway.

1. 1,2 diacylglycerol transport via flipping (periplasm to cytoplasm, n-C12:0)
   1,2-Diacyl-sn-glycerol (didodecanoyl, n-C12:0) [periplasm] → 1,2-Diacyl-sn-glycerol (didodecanoyl, n-C12:0) [cytosol]

2. 1,2 diacylglycerol transport via flipping (periplasm to cytoplasm, n-C14:0)
   1,2-Diacyl-sn-glycerol (ditetradecanoyl, n-C14:0) [periplasm] → 1,2-Diacyl-sn-glycerol (ditetradecanoyl, n-C14:0) [cytosol]

3. 1,2 diacylglycerol transport via flipping (periplasm to cytoplasm, n-C14:1)
   1,2-Diacyl-sn-glycerol (ditetradec-7-enoyl, n-C14:1) [periplasm] → 1,2-Diacyl-sn-glycerol (ditetradec-7-enoyl, n-C14:1) [cytosol]

4. 1,2 diacylglycerol transport via flipping (periplasm to cytoplasm, n-C16:0)
   1,2-Diacyl-sn-glycerol (dihexadecanoyl, n-C16:0) [periplasm] → 1,2-Diacyl-sn-glycerol (dihexadecanoyl, n-C16:0) [cytosol]

5. 1,2 diacylglycerol transport via flipping (periplasm to cytoplasm, n-C16:1)
   1,2-Diacyl-sn-glycerol (dihexadec-9-enoyl, n-C16:1) [periplasm] → 1,2-Diacyl-sn-glycerol (dihexadec-9-enoyl, n-C16:1) [cytosol]

6. 1,2 diacylglycerol transport via flipping (periplasm to cytoplasm, n-C18:0)
   1,2-Diacyl-sn-glycerol (dioctadecanoyl, n-C18:0) [periplasm] → 1,2-Diacyl-sn-glycerol (dioctadecanoyl, n-C18:0) [cytosol]

7. 2-Acyl-sn-glycero-3-phosphatidate (n-C18:1) transporter via facilitated diffusion (periplasm)
   2-octadec-11-enoyl-sn-glycerol 3-phosphate [periplasm] → 2-octadec-11-enoyl-sn-glycerol 3-phosphate [cytosol]

8. 2-Acyl-sn-glycero-3-phosphoethanolamine (n-C12:0) transporter via facilitated diffusion (periplasm)
   2-Acyl-sn-glycero-3-phosphoethanolamine (n-C12:0) [periplasm] → 2-Acyl-sn-glycero-3-phosphoethanolamine (n-C12:0) [cytosol]

9. 2-Acyl-sn-glycero-3-phosphoethanolamine (n-C14:0) transporter via facilitated diffusion (periplasm)
   2-Acyl-sn-glycero-3-phosphoethanolamine (n-C14:0) [periplasm] → 2-Acyl-sn-glycero-3-phosphoethanolamine (n-C14:0) [cytosol]

10. 2-Acyl-sn-glycero-3-phosphoethanolamine (n-C14:1) transporter via facilitated diffusion (periplasm)
   2-Acyl-sn-glycero-3-phosphoethanolamine (n-C14:1) [periplasm] → 2-Acyl-sn-glycero-3-phosphoethanolamine (n-C14:1) [cytosol]

11. 2-Acyl-sn-glycero-3-phosphoethanolamine (n-C16:0) transporter via facilitated diffusion (periplasm)
   2-Acyl-sn-glycero-3-phosphoethanolamine (n-C16:0) [periplasm] → 2-Acyl-sn-glycero-3-phosphoethanolamine (n-C16:0) [cytosol]

12. 2-Acyl-sn-glycero-3-phosphoethanolamine (n-C16:1) transporter via facilitated diffusion (periplasm)
   2-Acyl-sn-glycero-3-phosphoethanolamine (n-C16:1) [periplasm] → 2-Acyl-sn-glycero-3-phosphoethanolamine (n-C16:1) [cytosol]

13. 2-Acyl-sn-glycero-3-phosphoethanolamine (n-C18:0) transporter via facilitated diffusion (periplasm)
   2-Acyl-sn-glycero-3-phosphoethanolamine (n-C18:0) [periplasm] → 2-Acyl-sn-glycero-3-phosphoethanolamine (n-C18:0) [cytosol]

14. 2-Acyl-sn-glycero-3-phosphoethanolamine (n-C18:1) transporter via facilitated diffusion (periplasm)
   2-Acyl-sn-glycero-3-phosphoethanolamine (n-C18:1) [periplasm] → 2-Acyl-sn-glycero-3-phosphoethanolamine (n-C18:1) [cytosol]

15. 2-Acyl-sn-glycero-3-phosphoglycerol (n-C12:0) transporter via facilitated diffusion (periplasm)
   2-Acyl-sn-glycero-3-phosphoglycerol (n-C12:0) [periplasm] → 2-Acyl-sn-glycero-3-phosphoglycerol (n-C12:0) [cytosol]

16. 2-Acyl-sn-glycero-3-phosphoglycerol (n-C14:0) transporter via facilitated diffusion (periplasm)
   2-Acyl-sn-glycero-3-phosphoglycerol (n-C14:0) [periplasm] → 2-Acyl-sn-glycero-3-phosphoglycerol (n-C14:0) [cytosol]

17. 2-Acyl-sn-glycero-3-phosphoglycerol (n-C14:1) transporter via facilitated diffusion (periplasm)
   2-Acyl-sn-glycero-3-phosphoglycerol (n-C14:1) [periplasm] → 2-Acyl-sn-glycero-3-phosphoglycerol (n-C14:1) [cytosol]

18. 2-Acyl-sn-glycero-3-phosphoglycerol (n-C16:0) transporter via facilitated diffusion (periplasm)
   2-Acyl-sn-glycero-3-phosphoglycerol (n-C16:0) [periplasm] → 2-Acyl-sn-glycero-3-phosphoglycerol (n-C16:0) [cytosol]

19. 2-Acyl-sn-glycero-3-phosphoglycerol (n-C16:1) transporter via facilitated diffusion (periplasm)
   2-Acyl-sn-glycero-3-phosphoglycerol (n-C16:1) [periplasm] → 2-Acyl-sn-glycero-3-phosphoglycerol (n-C16:1) [cytosol]

20. 2-Acyl-sn-glycero-3-phosphoglycerol (n-C18:0) transporter via facilitated diffusion (periplasm)
   2-Acyl-sn-glycero-3-phosphoglycerol (n-C18:0) [periplasm] → 2-Acyl-sn-glycero-3-phosphoglycerol (n-C18:0) [cytosol]

21. 2-Acyl-sn-glycero-3-phosphoglycerol (n-C18:1) transporter via facilitated diffusion (periplasm)
   2-Acyl-sn-glycero-3-phosphoglycerol (n-C18:1) [periplasm] → 2-Acyl-sn-glycero-3-phosphoglycerol (n-C18:1) [cytosol]

22. 3,4DHBZ1t LPAREN pp RPAREN
   H+ [periplasm] + 3,4-Dihydroxybenzoate [periplasm] ⇌ H+ [cytosol] + 3,4-Dihydroxybenzoate [cytosol]
   Genes: WP_068564070.1

23. 4-hydroxybenzoaldehyde transport in via proton symport  (periplasm)
   H+ [periplasm] + 4-Hydroxybenzaldehyde [periplasm] → H+ [cytosol] + 4-Hydroxybenzaldehyde [cytosol]

24. 4 hydroxyphenylacetate transport in via proton symport periplasm
   H+ [periplasm] + 4-Hydroxyphenylacetate [periplasm] → H+ [cytosol] + 4-Hydroxyphenylacetate [cytosol]
   Genes: WP_068528012.1 or WP_068564251.1

25. Na+/Acetate symport (periplasm)
   Acetate [periplasm] + Sodium [periplasm] ⇌ Acetate [cytosol] + Sodium [cytosol]
   Genes: WP_068565600.1

26. 2-oxoglutarate reversible transport via symport (periplasm)
   2-Oxoglutarate [periplasm] + H+ [periplasm] ⇌ 2-Oxoglutarate [cytosol] + H+ [cytosol]
   Genes: WP_068565763.1 or WP_068565904.1

27. D-alanyl-D-alanine (DalaDala) transport via ABC system (periplasm)
   ATP [cytosol] + H2O [cytosol] + D-Alanyl-D-alanine [periplasm] → ADP [cytosol] + D-Alanyl-D-alanine [cytosol] + H+ [cytosol] + Phosphate [cytosol]

28. L-alanine transport in via proton symport (periplasm)
   L-Alanine [periplasm] + H+ [periplasm] → L-Alanine [cytosol] + H+ [cytosol]
   Genes: WP_068566948.1

29. Allantoin transport in via proton symport (periplasm)
   Allantoin [periplasm] + H+ [periplasm] ⇌ Allantoin [cytosol] + H+ [cytosol]
   Genes: WP_068534770.1

30. L-asparagine reversible transport via proton symport (periplasm)
   L-Asparagine [periplasm] + H+ [periplasm] ⇌ L-Asparagine [cytosol] + H+ [cytosol]
   Genes: WP_068535402.1

31. Arsenite transporter via sodium antiport (periplasm)
   Arsenite [cytosol] + Sodium [periplasm] → Sodium [cytosol] + Arsenite [periplasm]
   Genes: WP_083350806.1

32. Arsenite efflux via ATP hydrolysis (periplasm), EC 3.6.3.16
   Arsenite [cytosol] + ATP [cytosol] + H2O [cytosol] → ADP [cytosol] + H+ [cytosol] + Phosphate [cytosol] + Arsenite [periplasm]
   Genes: WP_068568609.1

33. L-aspartate transport in via proton symport (periplasm)
   L-Aspartate [periplasm] + H+ [periplasm] → L-Aspartate [cytosol] + H+ [cytosol]
   Genes: WP_068565748.1

34. Beta-alanine transport in via proton symport (periplasm)
   Beta-Alanine [periplasm] + H+ [periplasm] → Beta-Alanine [cytosol] + H+ [cytosol]
   Genes: WP_068566948.1

35. Butanesulfonate transport via ABC system (periplasm)
   ATP [cytosol] + H2O [cytosol] + Butanesulfonate [periplasm] → ADP [cytosol] + Butanesulfonate [cytosol] + H+ [cytosol] + Phosphate [cytosol]
   Genes: (WP_068529360.1 and WP_068568315.1 and WP_068568317.1) or (WP_068532724.1 and WP_068566629.1 and WP_068566631.1)

36. Calcium transport via ABC system (periplasm), EC 3.6.3.8
   ATP [cytosol] + H2O [cytosol] + Calcium [periplasm] → ADP [cytosol] + Calcium [cytosol] + H+ [cytosol] + Phosphate [cytosol]
   Genes: WP_068566436.1

37. Choline transport via proton symport (periplasm)
   Choline [periplasm] + H+ [periplasm] → Choline [cytosol] + H+ [cytosol]
   Genes: WP_068529870.1

38. CITt kt
   Citrate [periplasm] + H+ [periplasm] → Citrate [cytosol] + H+ [cytosol]
   Genes: WP_068566020.1

39. L-carnitine outward transport (H+ antiport)
   L-Carnitine [periplasm] + H+ [periplasm] ⇌ L-Carnitine [cytosol] + H+ [cytosol]
   Genes: WP_068536360.1

40. Crotonobetaine transport via ABC system (periplasm)
   ATP [cytosol] + H2O [cytosol] + Crotonobetaine [periplasm] → ADP [cytosol] + Crotonobetaine [cytosol] + H+ [cytosol] + Phosphate [cytosol]

41. Cronobetaine outward transport (H+ antiport)
   Crotonobetaine [periplasm] + H+ [periplasm] ⇌ Crotonobetaine [cytosol] + H+ [cytosol]
   Genes: WP_068536360.1

42. L-cysteine export via facilitated transport
   L-Cysteine [cytosol] → L-Cysteine [periplasm]
   Genes: WP_082756295.1

43. Deoxyadenosine transport in via proton symport (periplasm)
   Deoxyadenosine [periplasm] + H+ [periplasm] → Deoxyadenosine [cytosol] + H+ [cytosol]

44. D-alanine transport in via proton symport (periplasm)
   D-Alanine [periplasm] + H+ [periplasm] → D-Alanine [cytosol] + H+ [cytosol]
   Genes: WP_068566948.1

45. D-serine transport in via proton symport (periplasm)
   H+ [periplasm] + D-Serine [periplasm] → H+ [cytosol] + D-Serine [cytosol]
   Genes: WP_068566948.1

46. Ethanesulfonate transport via ABC system (periplasm)
   ATP [cytosol] + H2O [cytosol] + Ethanesulfonate [periplasm] → ADP [cytosol] + Ethanesulfonate [cytosol] + H+ [cytosol] + Phosphate [cytosol]
   Genes: WP_068529360.1 and WP_068568315.1 and WP_068568317.1

47. Iron (II) transport via ABC system (GTP) (periplasm)
   GTP [cytosol] + H2O [cytosol] + Fe2+ [periplasm] → Fe2+ [cytosol] + GDP [cytosol] + H+ [cytosol] + Phosphate [cytosol]
   Genes: WP_068568948.1

48. Iron (III) transport via ABC system (GTP) (periplasm)
   GTP [cytosol] + H2O [cytosol] + Fe3+ [periplasm] → Fe3+ [cytosol] + GDP [cytosol] + H+ [cytosol] + Phosphate [cytosol]
   Genes: WP_068568948.1

49. Enterochelin transport (secretion)
   Enterochelin [cytosol] + H+ [periplasm] → H+ [cytosol] + Enterochelin [periplasm]
   Genes: WP_068528145.1 or WP_082756232.1

50. D-galactose transport in via proton symport (periplasm)
   D-Galactose [periplasm] + H+ [periplasm] → D-Galactose [cytosol] + H+ [cytosol]
   Genes: WP_068527894.1

51. D-gluconate transport via proton symport, reversible (periplasm)
   D-Gluconate [periplasm] + H+ [periplasm] ⇌ D-Gluconate [cytosol] + H+ [cytosol]
   Genes: WP_068529312.1

52. D-glucose transport in via proton symport (periplasm)
   D-Glucose [periplasm] + H+ [periplasm] → D-Glucose [cytosol] + H+ [cytosol]
   Genes: WP_068527894.1 or WP_068534418.1

53. D-glucuronate transport via proton symport, reversible (periplasm)
   D-Glucuronate [periplasm] + H+ [periplasm] ⇌ D-Glucuronate [cytosol] + H+ [cytosol]
   Genes: WP_068568741.1

54. L-glutamate transport via proton symport, reversible (periplasm)
   L-Glutamate [periplasm] + H+ [periplasm] ⇌ L-Glutamate [cytosol] + H+ [cytosol]
   Genes: WP_068565748.1

55. 4-aminobutyrate/glutamate antiport (periplasm)
   4-Aminobutanoate [cytosol] + L-Glutamate [periplasm] ⇌ L-Glutamate [cytosol] + 4-Aminobutanoate [periplasm]

56. 4-aminobutyrate transport in via proton symport (periplasm)
   4-Aminobutanoate [periplasm] + H+ [periplasm] → 4-Aminobutanoate [cytosol] + H+ [cytosol]
   Genes: WP_068566891.1

57. Glycine betaine transport via proton symport (periplasm)
   Glycine betaine [periplasm] + H+ [periplasm] → Glycine betaine [cytosol] + H+ [cytosol]
   Genes: WP_068536360.1

58. Glycolate transport via proton symport, reversible (periplasm)
   Glycolate [periplasm] + H+ [periplasm] ⇌ Glycolate [cytosol] + H+ [cytosol]

59. Glycolate transport via sodium symport (periplasm)
   Glycolate [periplasm] + Sodium [periplasm] → Glycolate [cytosol] + Sodium [cytosol]
   Genes: WP_068565600.1

60. Glycine transport in via proton symport (periplasm)
   Glycine [periplasm] + H+ [periplasm] → Glycine [cytosol] + H+ [cytosol]
   Genes: WP_068566948.1

61. H2O transport via diffusion (periplasm)
   H2O [periplasm] ⇌ H2O [cytosol]
   Genes: none (spontaneous)

62. Hydrogen transport diffusion (periplasm)
   H2 [periplasm] ⇌ H2 [cytosol]
   Genes: none (spontaneous)

63. Hexanoate transport via proton symport, reversible (periplasm)
   H+ [periplasm] + Hexanoate (n-C6:0) [periplasm] ⇌ H+ [cytosol] + Hexanoate (n-C6:0) [cytosol]

64. L-histidine transport via ABC system (periplasm), EC 3.6.3.21
   ATP [cytosol] + H2O [cytosol] + L-Histidine [periplasm] → ADP [cytosol] + H+ [cytosol] + L-Histidine [cytosol] + Phosphate [cytosol]
   Genes: WP_068534714.1 and WP_082756223.1

65. ICITt kt
   H+ [periplasm] + Isocitrate [periplasm] ⇌ H+ [cytosol] + Isocitrate [cytosol]
   Genes: WP_068566020.1

66. Na+/myo-inositol symporter (periplasm)
   Myo-Inositol [periplasm] + Sodium [periplasm] → Myo-Inositol [cytosol] + Sodium [cytosol]
   Genes: WP_068528885.1

67. Isethionate transport via ABC system (periplasm)
   ATP [cytosol] + H2O [cytosol] + Isethionic acid [periplasm] → ADP [cytosol] + H+ [cytosol] + Isethionic acid [cytosol] + Phosphate [cytosol]
   Genes: (WP_068529360.1 and WP_068568315.1 and WP_068568317.1) or (WP_068532724.1 and WP_068566629.1 and WP_068566631.1)

68. Lactose transport via proton aniport (periplasm)
   Lactose [cytosol] + H+ [periplasm] → H+ [cytosol] + Lactose [periplasm]
   Genes: WP_068568869.1

69. Manganese (Mn+2) transport in via proton symport (periplasm)
   H+ [periplasm] + Mn2+ [periplasm] → H+ [cytosol] + Mn2+ [cytosol]
   Genes: WP_082756235.1

70. Methanesulfonate transport via ABC system (periplasm)
   ATP [cytosol] + H2O [cytosol] + Methanesulfonate [periplasm] → ADP [cytosol] + H+ [cytosol] + Methanesulfonate [cytosol] + Phosphate [cytosol]
   Genes: WP_068529360.1 and WP_068568315.1 and WP_068568317.1

71. Phosphatidate transport via ABC system (n-C12:0, periplasm)
   ATP [cytosol] + H2O [cytosol] + 1,2-didodecanoyl-sn-glycerol 3-phosphate [cytosol] → ADP [cytosol] + H+ [cytosol] + Phosphate [cytosol] + 1,2-didodecanoyl-sn-glycerol 3-phosphate [periplasm]
   Genes: WP_068536458.1 or WP_068568654.1

72. Phosphatidate transport via ABC system (n-C14:0, periplasm)
   ATP [cytosol] + H2O [cytosol] + 1,2-ditetradecanoyl-sn-glycerol 3-phosphate [cytosol] → ADP [cytosol] + H+ [cytosol] + Phosphate [cytosol] + 1,2-ditetradecanoyl-sn-glycerol 3-phosphate [periplasm]
   Genes: WP_068536458.1 or WP_068568654.1

73. Phosphatidate transport via ABC system (n-C14:1, periplasm)
   ATP [cytosol] + H2O [cytosol] + 1,2-ditetradec-7-enoyl-sn-glycerol 3-phosphate [cytosol] → ADP [cytosol] + H+ [cytosol] + Phosphate [cytosol] + 1,2-ditetradec-7-enoyl-sn-glycerol 3-phosphate [periplasm]
   Genes: WP_068536458.1 or WP_068568654.1

74. Phosphatidate transport via ABC system (n-C16:0, periplasm)
   ATP [cytosol] + H2O [cytosol] + 1,2-dihexadecanoyl-sn-glycerol 3-phosphate [cytosol] → ADP [cytosol] + H+ [cytosol] + Phosphate [cytosol] + 1,2-dihexadecanoyl-sn-glycerol 3-phosphate [periplasm]
   Genes: WP_068536458.1 or WP_068568654.1

75. Phosphatidate transport via ABC system (n-C16:1, periplasm)
   ATP [cytosol] + H2O [cytosol] + 1,2-dihexadec-9-enoyl-sn-glycerol 3-phosphate [cytosol] → ADP [cytosol] + H+ [cytosol] + Phosphate [cytosol] + 1,2-dihexadec-9-enoyl-sn-glycerol 3-phosphate [periplasm]
   Genes: WP_068536458.1 or WP_068568654.1

76. Phosphatidate transport via ABC system (n-C18:0, periplasm)
   ATP [cytosol] + H2O [cytosol] + 1,2-dioctadecanoyl-sn-glycerol 3-phosphate [cytosol] → ADP [cytosol] + H+ [cytosol] + Phosphate [cytosol] + 1,2-dioctadecanoyl-sn-glycerol 3-phosphate [periplasm]
   Genes: WP_068536458.1 or WP_068568654.1

77. Phosphatidate transport via ABC system (n-C18:1, periplasm)
   ATP [cytosol] + H2O [cytosol] + 1,2-dioctadec-11-enoyl-sn-glycerol 3-phosphate [cytosol] → ADP [cytosol] + H+ [cytosol] + Phosphate [cytosol] + 1,2-dioctadec-11-enoyl-sn-glycerol 3-phosphate [periplasm]
   Genes: WP_068536458.1 or WP_068568654.1

78. Phosphatidylethanolamine transport via ABC system (n-C12:0, periplasm)
   ATP [cytosol] + H2O [cytosol] + Phosphatidylethanolamine (didodecanoyl, n-C12:0) [cytosol] → ADP [cytosol] + H+ [cytosol] + Phosphate [cytosol] + Phosphatidylethanolamine (didodecanoyl, n-C12:0) [periplasm]
   Genes: WP_068536458.1 or WP_068568654.1 or WP_068568926.1

79. Phosphatidylethanolamine transport via ABC system (n-C14:0, periplasm)
   ATP [cytosol] + H2O [cytosol] + Phosphatidylethanolamine (ditetradecanoyl, n-C14:0) [cytosol] → ADP [cytosol] + H+ [cytosol] + Phosphate [cytosol] + Phosphatidylethanolamine (ditetradecanoyl, n-C14:0) [periplasm]
   Genes: WP_068536458.1 or WP_068568654.1

80. Phosphatidylethanolamine transport via ABC system (n-C14:1, periplasm)
   ATP [cytosol] + H2O [cytosol] + Phosphatidylethanolamine (ditetradec-7-enoyl, n-C14:1) [cytosol] → ADP [cytosol] + H+ [cytosol] + Phosphate [cytosol] + Phosphatidylethanolamine (ditetradec-7-enoyl, n-C14:1) [periplasm]
   Genes: WP_068536458.1 or WP_068568654.1

81. Phosphatidylethanolamine transport via ABC system (n-C16:0, periplasm)
   ATP [cytosol] + H2O [cytosol] + Phosphatidylethanolamine (dihexadecanoyl, n-C16:0) [cytosol] → ADP [cytosol] + H+ [cytosol] + Phosphate [cytosol] + Phosphatidylethanolamine (dihexadecanoyl, n-C16:0) [periplasm]
   Genes: WP_068536458.1 or WP_068568654.1 or WP_068568926.1

82. Phosphatidylethanolamine transport via ABC system (n-C16:1, periplasm)
   ATP [cytosol] + H2O [cytosol] + Phosphatidylethanolamine (dihexadec-9enoyl, n-C16:1) [cytosol] → ADP [cytosol] + H+ [cytosol] + Phosphate [cytosol] + Phosphatidylethanolamine (dihexadec-9enoyl, n-C16:1) [periplasm]
   Genes: WP_068536458.1 or WP_068568654.1 or WP_068568926.1

83. Phosphatidylethanolamine transport via ABC system (n-C18:0, periplasm)
   ATP [cytosol] + H2O [cytosol] + Phosphatidylethanolamine (dioctadecanoyl, n-C18:0) [cytosol] → ADP [cytosol] + H+ [cytosol] + Phosphate [cytosol] + Phosphatidylethanolamine (dioctadecanoyl, n-C18:0) [periplasm]
   Genes: WP_068536458.1 or WP_068568654.1 or WP_068568926.1

84. Phosphatidylethanolamine transport via ABC system (n-C18:1, periplasm)
   ATP [cytosol] + H2O [cytosol] + Phosphatidylethanolamine (dioctadec-11-enoyl, n-C18:1) [cytosol] → ADP [cytosol] + H+ [cytosol] + Phosphate [cytosol] + Phosphatidylethanolamine (dioctadec-11-enoyl, n-C18:1) [periplasm]
   Genes: WP_068536458.1 or WP_068568654.1 or WP_068568926.1

85. Phosphatidylglycerol transport via ABC system (n-C12:0, periplasm)
   ATP [cytosol] + H2O [cytosol] + Phosphatidylglycerol (didodecanoyl, n-C12:0) [cytosol] → ADP [cytosol] + H+ [cytosol] + Phosphate [cytosol] + Phosphatidylglycerol (didodecanoyl, n-C12:0) [periplasm]
   Genes: WP_068536458.1 or WP_068568654.1

86. Phosphatidylglycerol transport via ABC system (n-C14:0, periplasm)
   ATP [cytosol] + H2O [cytosol] + Phosphatidylglycerol (ditetradecanoyl, n-C14:0) [cytosol] → ADP [cytosol] + H+ [cytosol] + Phosphate [cytosol] + Phosphatidylglycerol (ditetradecanoyl, n-C14:0) [periplasm]
   Genes: WP_068536458.1 or WP_068568654.1

87. Phosphatidylglycerol transport via ABC system (n-C14:1, periplasm)
   ATP [cytosol] + H2O [cytosol] + Phosphatidylglycerol (ditetradec-7-enoyl, n-C14:1) [cytosol] → ADP [cytosol] + H+ [cytosol] + Phosphate [cytosol] + Phosphatidylglycerol (ditetradec-7-enoyl, n-C14:1) [periplasm]
   Genes: WP_068536458.1 or WP_068568654.1

88. Phosphatidylglycerol transport via ABC system (n-C16:0, periplasm)
   ATP [cytosol] + H2O [cytosol] + Phosphatidylglycerol (dihexadecanoyl, n-C16:0) [cytosol] → ADP [cytosol] + H+ [cytosol] + Phosphate [cytosol] + Phosphatidylglycerol (dihexadecanoyl, n-C16:0) [periplasm]
   Genes: WP_068536458.1 or WP_068568654.1

89. Phosphatidylglycerol transport via ABC system (n-C16:1, periplasm)
   ATP [cytosol] + H2O [cytosol] + Phosphatidylglycerol (dihexadec-9-enoyl, n-C16:1) [cytosol] → ADP [cytosol] + H+ [cytosol] + Phosphate [cytosol] + Phosphatidylglycerol (dihexadec-9-enoyl, n-C16:1) [periplasm]
   Genes: WP_068536458.1 or WP_068568654.1

90. Phosphatidylglycerol transport via ABC system (n-C18:0, periplasm)
   ATP [cytosol] + H2O [cytosol] + Phosphatidylglycerol (dioctadecanoyl, n-C18:0) [cytosol] → ADP [cytosol] + H+ [cytosol] + Phosphate [cytosol] + Phosphatidylglycerol (dioctadecanoyl, n-C18:0) [periplasm]
   Genes: WP_068536458.1 or WP_068568654.1

91. Phosphatidylglycerol transport via ABC system (n-C18:1, periplasm)
   ATP [cytosol] + H2O [cytosol] + Phosphatidylglycerol (dioctadec-11-enoyl, n-C18:1) [cytosol] → ADP [cytosol] + H+ [cytosol] + Phosphate [cytosol] + Phosphatidylglycerol (dioctadec-11-enoyl, n-C18:1) [periplasm]
   Genes: WP_068536458.1 or WP_068568654.1

92. Phosphatidylglycerophosphate transport via ABC system (n-C16:0, periplasm)
   ATP [cytosol] + H2O [cytosol] + Phosphatidylglycerophosphate (dihexadecanoyl, n-C16:0) [cytosol] → ADP [cytosol] + H+ [cytosol] + Phosphate [cytosol] + Phosphatidylglycerophosphate (dihexadecanoyl, n-C16:0) [periplasm]
   Genes: WP_068536458.1 or WP_068568654.1 or WP_068568926.1

93. Protoheme transport via ABC system (periplasm), EC 3.6.3.41
   ATP [cytosol] + H2O [cytosol] + Protoheme [cytosol] → ADP [cytosol] + H+ [cytosol] + Phosphate [cytosol] + Protoheme [periplasm]

94. L-proline reversible transport via proton symport (periplasm)
   H+ [periplasm] + L-Proline [periplasm] ⇌ H+ [cytosol] + L-Proline [cytosol]
   Genes: WP_068536360.1 or WP_068564099.1

95. Na+/Proline-L symporter (periplasm)
   Sodium [periplasm] + L-Proline [periplasm] → Sodium [cytosol] + L-Proline [cytosol]
   Genes: WP_068566043.1

96. Putrescine transport in via proton symport
   H+ [periplasm] + Putrescine [periplasm] → H+ [cytosol] + Putrescine [cytosol]
   Genes: WP_068531915.1 or WP_068568346.1

97. D-ribose transport via ABC system (periplasm), EC 3.6.3.17
   ATP [cytosol] + H2O [cytosol] + D-Ribose [periplasm] → ADP [cytosol] + H+ [cytosol] + Phosphate [cytosol] + D-Ribose [cytosol]
   Genes: WP_068566609.1

98. Salmochelin S4 transport via ABC system periplasm
   ATP [cytosol] + H2O [cytosol] + Salmochelin-S4 [cytosol] → ADP [cytosol] + H+ [cytosol] + Phosphate [cytosol] + Salmochelin-S4 [periplasm]
   Genes: WP_068568821.1

99. Shikimate transport in via proton symport (periplasm)
   H+ [periplasm] + Shikimate [periplasm] → H+ [cytosol] + Shikimate [cytosol]
   Genes: WP_068534307.1 or WP_082756508.1

100. Sulfoacetate transport via ABC system (periplasm)
   ATP [cytosol] + H2O [cytosol] + Sulfoacetate [periplasm] → ADP [cytosol] + H+ [cytosol] + Phosphate [cytosol] + Sulfoacetate [cytosol]
   Genes: WP_068529360.1 and WP_068568315.1 and WP_068568317.1

101. D Tartrate facilitated transport periplasm
   D-tartrate [periplasm] ⇌ D-tartrate [cytosol]

102. Thymidine transport in via proton symport (periplasm)
   H+ [periplasm] + Thymidine [periplasm] ⇌ H+ [cytosol] + Thymidine [cytosol]

103. L-threonine efflux transport via proton antiport (periplasm)
   L-Threonine [cytosol] + H+ [periplasm] → H+ [cytosol] + L-Threonine [periplasm]
   Genes: WP_068566275.1

104. Toluene transport via diffusion
   Toluene [periplasm] ⇌ Toluene [cytosol]

105. Uracil transport in via proton symport (periplasm)
   H+ [periplasm] + Uracil [periplasm] → H+ [cytosol] + Uracil [cytosol]
   Genes: WP_068530140.1

106. D-xylose transport in via proton symport (periplasm)
   H+ [periplasm] + D-Xylose [periplasm] → H+ [cytosol] + D-Xylose [cytosol]
   Genes: WP_068531237.1

107. L-arginine transport via ABC system (periplasm), EC 3.6.3.21
   ATP [cytosol] + H2O [cytosol] + L-Arginine [periplasm] → ADP [cytosol] + L-Arginine [cytosol] + H+ [cytosol] + Phosphate [cytosol]
   Genes: WP_068534714.1 and WP_082756223.1

108. L-arginine transport out via proton antiport (cytoplasm to periplasm)
   L-Arginine [cytosol] + H+ [periplasm] → H+ [cytosol] + L-Arginine [periplasm]
   Genes: WP_068530687.1

109. Arsenate reversible transport via symport (periplasm)
   H+ [periplasm] + Arsenate [periplasm] ⇌ Arsenate [cytosol] + H+ [cytosol]

110. Arsenate transporter via sodium antiport (periplasm)
   Arsenate [cytosol] + Sodium [periplasm] → Sodium [cytosol] + Arsenate [periplasm]
   Genes: WP_083350806.1

111. D-carnitine outward transport (H+ antiport)
   D-Carnitine [periplasm] + H+ [periplasm] ⇌ D-Carnitine [cytosol] + H+ [cytosol]
   Genes: WP_068536360.1

112. L-carnitine/D-carnitine antiporter (periplasm)
   D-Carnitine [cytosol] + L-Carnitine [periplasm] → L-Carnitine [cytosol] + D-Carnitine [periplasm]

113. D-arabinose transport via ABC system (periplasm)
   ATP [cytosol] + H2O [cytosol] + D Arabinose [periplasm] → ADP [cytosol] + H+ [cytosol] + Phosphate [cytosol] + D Arabinose [cytosol]

114. D-arabinose transport via proton antiport (periplasm)
   H+ [periplasm] + D Arabinose [cytosol] → H+ [cytosol] + D Arabinose [periplasm]
   Genes: WP_068566880.1 or WP_068568869.1

115. Glutathione export via ABC system (cytoplasm to periplasm)
   ATP [cytosol] + Reduced glutathione [cytosol] + H2O [cytosol] → ADP [cytosol] + H+ [cytosol] + Phosphate [cytosol] + Reduced glutathione [periplasm]
   Genes: WP_068567055.1

116. Reduced glutathione via ABC system (periplasm)
   ATP [cytosol] + H2O [cytosol] + Reduced glutathione [periplasm] → ADP [cytosol] + Reduced glutathione [cytosol] + H+ [cytosol] + Phosphate [cytosol]
   Genes: WP_068532183.1 and WP_068564998.1 and WP_068564999.1 and WP_068565462.1

117. L-lysine transport via ABC system (periplasm), EC 3.6.3.21
   ATP [cytosol] + H2O [cytosol] + L-Lysine [periplasm] → ADP [cytosol] + H+ [cytosol] + L-Lysine [cytosol] + Phosphate [cytosol]
   Genes: WP_068534714.1 and WP_082756223.1

118. L-lysine transport out via proton antiport (cytoplasm to periplasm)
   L-Lysine [cytosol] + H+ [periplasm] → H+ [cytosol] + L-Lysine [periplasm]
   Genes: WP_068530687.1 or WP_068567490.1

119. L-lysine transport in via proton symport (periplasm)
   H+ [periplasm] + L-Lysine [periplasm] → H+ [cytosol] + L-Lysine [cytosol]
   Genes: WP_068568119.1

120. Melibiose transport in via symport (periplasm)
   H+ [periplasm] + Melibiose [periplasm] → H+ [cytosol] + Melibiose [cytosol]

121. Melibiose transport in via antiport (periplasm)
   Melibiose [cytosol] + H+ [periplasm] → H+ [cytosol] + Melibiose [periplasm]
   Genes: WP_068568869.1